Organism: Phaseolus vulgaris. PlantSEED functional roles with their genes and reactions; genes were assigned by protein similarity to curated Arabidopsis enzymes.

Acetyl-coenzyme A carboxyl transferase alpha chain (EC 6.4.1.2)
  genes: Phvul.008G108700.1
  ATP + Acetyl-CoA + H2CO3 <=> ADP + Phosphate + H+ + Malonyl-CoA
Acetyl-coenzyme A carboxyl transferase beta chain (EC 6.4.1.2)
  genes: Phvul.006G066900.1
  ATP + Acetyl-CoA + H2CO3 <=> ADP + Phosphate + H+ + Malonyl-CoA
Acetyl-coenzyme A carboxyl transferase domain of homomeric ACCase (EC 6.4.1.2)
  genes: Phvul.009G028700.1
  ATP + Acetyl-CoA + H2CO3 <=> ADP + Phosphate + H+ + Malonyl-CoA
Biotin carboxyl carrier domain of homomeric Acetyl-CoA carboxylase
  genes: Phvul.009G028700.1
  ATP + Acetyl-CoA + H2CO3 <=> ADP + Phosphate + H+ + Malonyl-CoA
Biotin carboxylase domain of homomeric ACCase (EC 6.3.4.14)
  genes: Phvul.009G028700.1
  ATP + Acetyl-CoA + H2CO3 <=> ADP + Phosphate + H+ + Malonyl-CoA
Enoyl-[acyl-carrier-protein] reductase [NADH] (EC 1.3.1.9)
  genes: Phvul.008G134300.1, Phvul.011G030400.1
  NAD + Octanoyl-ACP <=> NADH + H+ + (2E)-Octenoyl-[acp]
  NADH + (2E)-Octadecenoyl-[acp] <=> NAD + Stearoyl-[acyl-carrier protein]
  NAD + Hexanoyl-ACP <=> NADH + H+ + (2E)-Hexenoyl-[acp]
  NADH + H+ + Crotonyl-ACPs <=> NAD + Butyryl-ACP
  NAD + Cis-vaccenoyl-ACPs <=> NADH + H+ + a cis-vaccen-2-enoyl-[acp]
  NAD + Myristoyl-ACPs <=> NADH + 2 H+ + (2E)-Tetradecenoyl-[acp]
  NADH + H+ + (2E)-Hexadecenoyl-[acp] <=> NAD + Palmitoyl-ACP
  NAD + Dodecanoyl-ACP <=> NADH + 2 H+ + (2E)-Dodecenoyl-[acp]
  NAD + Decanoyl-ACP <=> NADH + H+ + Trans-D2-decenoyl-ACPs
3-hydroxyacyl-[acyl-carrier-protein] dehydratase, FabZ form (EC 4.2.1.59)
  genes: Phvul.002G207600.1, Phvul.006G207200.1
  R-3-hydroxy-cis-vaccenoyl-ACPs <=> H2O + a cis-vaccen-2-enoyl-[acp]
  (R)-3-Hydroxydecanoyl-[acyl-carrier protein] <=> H2O + Trans-D2-decenoyl-ACPs
  R-3-Hydroxypalmitoyl-ACPs <=> H2O + H+ + (2E)-Hexadecenoyl-[acp]
  D-3-Hydroxydodecanoyl-[acp] <=> H2O + (2E)-Dodecenoyl-[acp]
  3-Hydroxy-octanoyl-ACPs <=> H2O + (2E)-Octenoyl-[acp]
  D-3-Hydroxyhexanoyl-[acp] <=> H2O + (2E)-Hexenoyl-[acp]
  Beta-3-hydroxybutyryl-ACPs <=> H2O + Crotonyl-ACPs
  HMA <=> H2O + (2E)-Tetradecenoyl-[acp]
  R-3-hydroxystearoyl-ACPs <=> H2O + (2E)-Octadecenoyl-[acp]
3-oxoacyl-[acyl-carrier protein] reductase (EC 1.1.1.100)
  genes: Phvul.002G176200.1, Phvul.001G259400.1
  NADP + (R)-3-Hydroxydecanoyl-[acyl-carrier protein] <=> NADPH + H+ + 3-oxodecanoyl-acp
  NADP + R-3-hydroxy-cis-vaccenoyl-ACPs <=> NADPH + H+ + 3-oxo-cis-vaccenoyl-ACPs
  NADPH + H+ + Acetoacetyl-ACP <=> NADP + Beta-3-hydroxybutyryl-ACPs
  NADP + D-3-Hydroxydodecanoyl-[acp] <=> NADPH + 3-oxododecanoyl-acp
  NADP + R-3-hydroxystearoyl-ACPs <=> NADPH + H+ + 3-Oxostearoyl-[acp]
  NADP + D-3-Hydroxyhexanoyl-[acp] <=> NADPH + 3-Oxohexanoyl-[acp]
  NADP + 3-Hydroxy-octanoyl-ACPs <=> NADPH + H+ + 3-oxooctanoyl-acp
  NADP + HMA <=> NADPH + 3-oxotetradecanoyl-acp
  NADP + R-3-Hydroxypalmitoyl-ACPs <=> NADPH + H+ + 3-oxohexadecanoyl-acp
Malonyl CoA-acyl carrier protein transacylase (EC 2.3.1.39)
  genes: Phvul.006G073300.1
  H+ + Malonyl-CoA + ACP <=> CoA + Malonyl-acyl-carrierprotein-
3-oxoacyl-[acyl-carrier-protein] synthase, KASI (EC 2.3.1.41)
  genes: Phvul.002G194300.1, Phvul.002G300400.1
  Butyryl-ACP + Malonyl-acyl-carrierprotein- <=> CO2 + 3-Oxohexanoyl-[acp] + ACP
  Octanoyl-ACP + Malonyl-acyl-carrierprotein- <=> CO2 + 3-oxodecanoyl-acp + ACP
  Malonyl-acyl-carrierprotein- + Palmitoleoyl-ACPs <=> CO2 + ACP + 3-oxo-cis-vaccenoyl-ACPs
  Dodecanoyl-ACP + Malonyl-acyl-carrierprotein- <=> CO2 + 3-oxotetradecanoyl-acp + ACP
  Malonyl-acyl-carrierprotein- + Myristoyl-ACPs <=> CO2 + 3-oxohexadecanoyl-acp + ACP
  H+ + Hexanoyl-ACP + Malonyl-acyl-carrierprotein- <=> CO2 + 3-oxooctanoyl-acp + ACP
  Decanoyl-ACP + Malonyl-acyl-carrierprotein- <=> CO2 + 3-oxododecanoyl-acp + ACP
Long-chain-fatty-acid--CoA ligase (EC 6.2.1.3)
  genes: Phvul.002G164000.1, Phvul.002G297800.1, Phvul.008G163100.1, Phvul.009G124800.1, Phvul.003G010600.1, Phvul.011G049400.1, Phvul.007G212500.1, Phvul.006G005500.1, Phvul.006G005400.1, Phvul.007G054900.1
  ATP + CoA + octanoate <=> PPi + AMP + Octanoyl-CoA
  ATP + CoA + Decanoate <=> PPi + AMP + Decanoyl-CoA
  ATP + CoA + Linoleate <=> PPi + AMP + Linoleoyl-CoA
  ATP + CoA + Palmitate <=> PPi + AMP + Palmitoyl-CoA
  ATP + CoA + Myristic acid <=> PPi + AMP + Myristoyl-CoA
  ATP + CoA + ocdca <=> PPi + AMP + strcoa
  ATP + CoA + Oleate <=> PPi + AMP + cis-octadec-9-enoyl-coa
  ATP + CoA + Nervonic acid <=> PPi + AMP + Nervonoyl-CoA
  ATP + CoA + Docosanoate <=> PPi + AMP + Behenoyl-CoA
Acyl-CoA thioesterase II (EC 3.1.2.-)
  genes: Phvul.008G065700.1, Phvul.010G098200.1
  H2O + Palmitoyl-CoA => CoA + H+ + Palmitate
  H2O + cis-octadec-9-enoyl-coa => CoA + H+ + Oleate
  H2O + strcoa => CoA + H+ + ocdca
  H2O + Lauroyl-CoA => CoA + H+ + ddca
Palmitoyl-[acyl carrier protein] thioesterase (EC 3.1.2.-)
  genes: Phvul.003G176200.1, Phvul.009G200200.1, Phvul.009G164800.1, Phvul.009G164200.1, Phvul.007G034100.1
  H2O + Palmitoyl-ACP <=> Palmitate + ACP
Oleoyl-[acyl carrier protein] thioesterase (EC 3.1.2.14)
  genes: Phvul.008G130800.1, Phvul.003G176200.1, Phvul.009G200200.1, Phvul.009G164800.1, Phvul.009G164200.1, Phvul.007G034100.1
  H2O + H+ + Oleoyl-ACPs <=> Oleate + ACP
  H2O + Cis-vaccenoyl-ACPs <=> H+ + ACP + (Z)-11-octadecenoic acid
Stearoyl-[acyl carrier protein] thioesterase (EC 3.1.2.-)
  genes: Phvul.003G176200.1, Phvul.009G200200.1, Phvul.009G164800.1, Phvul.009G164200.1, Phvul.007G034100.1
  H2O + Stearoyl-[acyl-carrier protein] <=> ocdca + ACP
3-oxoacyl-[acyl-carrier-protein] synthase, KASIII (EC 2.3.1.180)
  genes: Phvul.008G086600.1
  Acetyl-CoA + Malonyl-acyl-carrierprotein- <=> CoA + CO2 + Acetoacetyl-ACP
3-oxoacyl-[acyl-carrier-protein] synthase, KASII (EC 2.3.1.179)
  genes: Phvul.003G128700.1
  2 H+ + Malonyl-CoA + Palmitoyl-ACP <=> CoA + CO2 + 3-Oxostearoyl-[acp]

PlantSEED subsystem: Fatty acid biosynthesis (plastidial).
Class: Fatty acids
MetaCyc pathways covered: fatty acid elongation -- saturated; fatty acid biosynthesis initiation I; long-chain fatty acid activation; oleate biosynthesis I (plants); palmitate biosynthesis II (bacteria and plants); stearate biosynthesis II (bacteria and plants)